Murein Recycling in Nitratireductor pacificus pht 3B
Subsystem of EMBL GEMs Nitratireductor pacificus pht 3B, a genome-scale metabolic model of Nitratireductor pacificus pht 3B. It holds 29 reactions and 23 genes.
The model file names no subsystems; reactions are grouped by the subsystem or pathway that their identifiers have in BiGG, VMH, KEGG or MetaCyc, so a group may be only a fragment of its pathway.

- H2O + Two disacharide linked murein units, pentapeptide crosslinked tetrapeptide (A2pm->D-ala) (middle of chain) → Two linked disacharide pentapeptide and tetrapeptide murein units (uncrosslinked, middle of chain) in the periplasm. Murein D,D-endopeptidase (murein5px4p) (periplasm), encoded by WP_008599306.1.
- H2O + Three disacharide linked murein units (tetrapeptide crosslinked tetrapeptide (A2pm->D-ala) & tetrapeptide corsslinked tetrapeptide (A2pm->D-ala)) (middle of chain) → Three disacharide linked murein units (tetrapeptide crosslinked tetrapeptide (A2pm->D-ala), one uncrosslinked tetrapaptide) (middle of chain) in the periplasm. Murein D,D-endopeptidase (murein4px4px4p) (periplasm), encoded by WP_008599306.1.
- Three disacharide linked murein units (tetrapeptide crosslinked tetrapeptide (A2pm->D-ala), one uncrosslinked tetrapaptide) (middle of chain) → N-Acetyl-D-glucosamine(anhydrous)N-Acetylmuramyl-tetrapeptide + Two disacharide linked murein units, tetrapeptide corsslinked tetrapeptide (A2pm->D-ala) (middle of chain) in the periplasm. Murein lytic transglycosylase (murein4px4p4p) (periplasm), encoded by WP_008594491.1 or WP_008596484.1 or WP_008597102.1 or WP_040678829.1 or WP_086005945.1.
- N-Acetyl-D-glucosamine(anhydrous)N-Acetylmuramyl-tetrapeptide + H2O → L-alanine-D-glutamate-meso-2,6-diaminoheptanedioate-D-alanine + N-Acetyl-D-glucosamine(anhydrous)N-Acetylmuramic acid in the periplasm. N-Acetyl-D-glucosamine(anhydrous)N-Acetylmuramyl-tetrapeptide amidase (periplasm), encoded by WP_008598744.1.
- ATP [cytosol] + H2O [cytosol] + L-alanine-D-glutamate-meso-2,6-diaminoheptanedioate-D-alanine [periplasm] → L-alanine-D-glutamate-meso-2,6-diaminoheptanedioate-D-alanine [cytosol] + ADP [cytosol] + H+ [cytosol] + Phosphate [cytosol]. Tetrapeptide (LalaDgluMdapDala) transport via ABC system (periplasm), encoded by WP_008597125.1 and WP_008599178.1 and WP_008599179.1 and WP_008599180.1 and WP_008599227.1.
- L-alanine-D-glutamate-meso-2,6-diaminoheptanedioate-D-alanine + H2O → L-alanine-D-glutamate-meso-2,6-diaminoheptanedioate + D-Alanine in the cytosol. Tetrapeptide L,D-carboxypeptidase, no gene assigned.
- L-alanine-D-glutamate-meso-2,6-diaminoheptanedioate + H2O → Meso-2,6-Diaminoheptanedioate + L-alanine-D-glutamate in the cytosol. L-alanyl-gamma-D-glutamyl-meso-diaminopimelate hydrolase, no gene assigned.
- L-alanine-D-glutamate ⇌ L-alanine-L-glutamate in the cytosol. L-alanyl-gamma-glutamate epimerase (EC 5.1.1.20), encoded by WP_008598035.1.
- L-alanine-L-glutamate + H2O → L-Alanine + L-Glutamate in the cytosol. L-alanyl-gamma-L-glutamate peptidase (EC 3.4.13.18), no gene assigned.
- N-Acetyl-D-glucosamine(anhydrous)N-Acetylmuramyl-tetrapeptide [periplasm] + H+ [periplasm] → N-Acetyl-D-glucosamine(anhydrous)N-Acetylmuramyl-tetrapeptide [cytosol] + H+ [cytosol]. GlcNAc-anhMurNAc tetrapeptide transport in via proton symport (periplasm), no gene assigned.
- N-Acetyl-D-glucosamine(anhydrous)N-Acetylmuramyl-tetrapeptide + H2O → L-alanine-D-glutamate-meso-2,6-diaminoheptanedioate-D-alanine + N-Acetyl-D-glucosamine(anhydrous)N-Acetylmuramic acid in the cytosol. N-Acetyl-D-glucosamine(anhydrous)N-Acetylmuramyl-tetrapeptide amidase, encoded by WP_008592950.1.
- N-Acetyl-D-glucosamine(anhydrous)N-Acetylmuramic acid + H2O → N-Acetyl-D-glucosamine + 1,6-anhydrous-N-Acetylmuramate in the cytosol. N-Acetyl-D-glucosamine(anhydrous)N-Acetylmuramyl beta -1,4-N-acetylglucosaminidase, encoded by WP_040678864.1.
- N-Acetyl-D-glucosamine + ATP → N-Acetyl-D-glucosamine 6-phosphate + ADP + H+ in the cytosol. N-acetylglucosamine kinase (EC 2.7.1.59), no gene assigned.
- 1,6-anhydrous-N-Acetylmuramate + ATP + H2O → N-acetylmuramate 6-phosphate + ADP + H+ in the cytosol. 1,6-anhydrous-N-Acetylmuramate kinase, encoded by WP_008594599.1.
- N-Acetyl-D-glucosamine(anhydrous)N-Acetylmuramyl-tetrapeptide + H2O → D-Alanine + N-Acetyl-D-glucosamine(anhydrous)N-Acetylmuramyl-tripeptide in the cytosol. N-Acetyl-D-glucosamine(anhydrous)N-Acetylmuramyl-tetrapeptide L,D-carboxypeptidase, no gene assigned.
- N-Acetyl-D-glucosamine(anhydrous)N-Acetylmuramyl-tripeptide + H2O → L-alanine-D-glutamate-meso-2,6-diaminoheptanedioate + N-Acetyl-D-glucosamine(anhydrous)N-Acetylmuramic acid in the cytosol. N-Acetyl-D-glucosamine(anhydrous)N-Acetylmuramyl-tripeptide amidase, encoded by WP_008592950.1.
- N-Acetyl-D-glucosamine(anhydrous)N-Acetylmuramyl-tripeptide + H2O → N-Acetyl-D-glucosamine + 1,6-anhydrous-N-Acetylmuramyl-tripeptide in the cytosol. N-Acetyl-D-glucosamine(anhydrous)N-Acetylmuramyl-tripeptide beta -1,4-N-acetylglucosaminidase, encoded by WP_040678864.1.
- 1,6-anhydrous-N-Acetylmuramyl-tripeptide + H2O → L-alanine-D-glutamate-meso-2,6-diaminoheptanedioate + 1,6-anhydrous-N-Acetylmuramate in the cytosol. Anhydrous-N-Acetylmuramyl-tripeptide amidase, encoded by WP_008592950.1.
- N-Acetyl-D-glucosamine(anhydrous)N-Acetylmuramyl-tetrapeptide + H2O → N-Acetyl-D-glucosamine + 1,6-anhydrous-N-Acetylmuramyl-tetrapeptide in the cytosol. N-Acetyl-D-glucosamine(anhydrous)N-Acetylmuramyl-tetrapeptide beta -1,4-N-acetylglucosaminidase, encoded by WP_040678864.1.
- 1,6-anhydrous-N-Acetylmuramyl-tetrapeptide + H2O → L-alanine-D-glutamate-meso-2,6-diaminoheptanedioate-D-alanine + 1,6-anhydrous-N-Acetylmuramate in the cytosol. Anhydrous-N-Acetylmuramyl-tetrapeptide amidase, encoded by WP_008592950.1.
- H2O + Two disacharide linked murein units, tetrapeptide corsslinked tetrapeptide (A2pm->D-ala) (middle of chain) → Two linked disacharide tetrapeptide murein units (uncrosslinked, middle of chain) in the periplasm. Murein D,D-endopeptidase (murein4px4p) (periplasm), encoded by WP_008599306.1.
- Two linked disacharide tetrapeptide murein units (uncrosslinked, middle of chain) → 2 N-Acetyl-D-glucosamine(anhydrous)N-Acetylmuramyl-tetrapeptide in the periplasm. Murein lytic transglycosylase (murein4p4p) (periplasm), encoded by WP_008594491.1 or WP_008596484.1 or WP_008597102.1 or WP_040678829.1 or WP_086005945.1.
- H2O + Two disacharide linked murein units, tripeptide crosslinked tripeptide (A2pm->A2pm) (middle of chain) → Two linked disacharide tripeptide murein units (uncrosslinked, middle of chain) in the periplasm. Murein L,D-endopeptidase (murein3px3p) (periplasm), encoded by WP_008594784.1 or WP_008596840.1 or WP_008598334.1 or WP_008598335.1 or WP_008598751.1 or WP_040678855.1.
- Two linked disacharide tripeptide murein units (uncrosslinked, middle of chain) → 2 N-Acetyl-D-glucosamine(anhydrous)N-Acetylmuramyl-tripeptide in the periplasm. Murein lytic transglycosylase (murein3p3p) (periplasm), encoded by WP_008594491.1 or WP_008596484.1 or WP_008597102.1 or WP_040678829.1 or WP_086005945.1.
- N-Acetyl-D-glucosamine(anhydrous)N-Acetylmuramyl-tripeptide + H2O → L-alanine-D-glutamate-meso-2,6-diaminoheptanedioate + N-Acetyl-D-glucosamine(anhydrous)N-Acetylmuramic acid in the periplasm. N-Acetyl-D-glucosamine(anhydrous)N-Acetylmuramyl-tripeptide amidase (periplasm), encoded by WP_008598744.1.
- ATP [cytosol] + H2O [cytosol] + L-alanine-D-glutamate-meso-2,6-diaminoheptanedioate [periplasm] → L-alanine-D-glutamate-meso-2,6-diaminoheptanedioate [cytosol] + ADP [cytosol] + H+ [cytosol] + Phosphate [cytosol]. Tripeptide (LalaDgluMdap) transport via ABC system (periplasm), encoded by (WP_008597125.1 and WP_008598393.1 and WP_008599179.1 and WP_008599180.1 and WP_008599227.1) or (WP_008597125.1 and WP_008599178.1 and WP_008599179.1 and WP_008599180.1 and WP_008599227.1).
- N-Acetyl-D-glucosamine(anhydrous)N-Acetylmuramyl-tripeptide [periplasm] + H+ [periplasm] → N-Acetyl-D-glucosamine(anhydrous)N-Acetylmuramyl-tripeptide [cytosol] + H+ [cytosol]. GlcNAc-anhMurNAc tripeptide transport in via proton symport (periplasm), no gene assigned.
- H2O + Two disacharide linked murein units, pentapeptide corsslinked tripeptide (A2pm->A2pm) (middle of chain) → Two linked disacharide pentapeptide and tripeptide murein units (uncrosslinked, middle of chain) in the periplasm. Murein L,D-endopeptidase (murein5px3p) (periplasm), encoded by WP_008594784.1 or WP_008596840.1 or WP_008598334.1 or WP_008598335.1 or WP_008598751.1 or WP_040678855.1.
- Two linked disacharide tetrapeptide and tripeptide murein units (uncrosslinked, middle of chain) → N-Acetyl-D-glucosamine(anhydrous)N-Acetylmuramyl-tripeptide + N-Acetyl-D-glucosamine(anhydrous)N-Acetylmuramyl-tetrapeptide in the periplasm. Murein lytic transglycosylase (murein4p3p) (periplasm), encoded by WP_008594491.1 or WP_008596484.1 or WP_008597102.1 or WP_040678829.1 or WP_086005945.1.